# ORGLA04G0137200 targets

Organism: Oryza glaberrima
Source: PlantRegMap
Method: promoter motif matches that lie in conserved elements or pass the FunTFBS conservation filter

Targets with a functional binding site (FunTFBS) (15):
EPlOGLG00000000834 EPlOGLG00000002705 EPlOGLG00000005300 EPlOGLG00000007779 EPlOGLG00000015696 EPlOGLG00000016449 EPlOGLG00000018260 EPlOGLG00000018828 EPlOGLG00000030037 EPlOGLG00000036453 ORGLA03G0136500 ORGLA03G0136600 ORGLA03G0254500 ORGLA04G0079500 ORGLA12G0052700

Targets with a motif in a conserved element (54):
EPlOGLG00000022105, EPlOGLG00000027308, ORGLA02G0306600, ORGLA06G0002000, ORGLA11G0072300, EPlOGLG00000005626, EPlOGLG00000006965, EPlOGLG00000038190, ORGLA03G0275300, ORGLA06G0244400, EPlOGLG00000029322, EPlOGLG00000009847, EPlOGLG00000022455, ORGLA05G0132800, ORGLA02G0045700, EPlOGLG00000027808, ORGLA02G0221800, ORGLA01G0359500, EPlOGLG00000025606, ORGLA05G0174400, EPlOGLG00000013716, EPlOGLG00000035237, EPlOGLG00000013786, ORGLA04G0172400, EPlOGLG00000000523,
rps14, EPlOGLG00000014006, ORGLA02G0246600, ORGLA11G0206500, EPlOGLG00000016918, ORGLA06G0195600, EPlOGLG00000032810, EPlOGLG00000008132, ORGLA07G0164900, ORGLA01G0400900, ORGLA03G0022400, ORGLA02G0035400, EPlOGLG00000033087, ORGLA10G0001200, ORGLA12G0055900, ORGLA04G0260100, EPlOGLG00000027191, ORGLA02G0046200, ORGLA03G0079500, ORGLA12G0076100, ORGLA10G0105500, EPlOGLG00000027161, EPlOGLG00000018388, EPlOGLG00000026330, EPlOGLG00000032196,
EPlOGLG00000018880, EPlOGLG00000004503, ORGLA04G0262300, ORGLA01G0400800
